Protein biosynthesis > ribosome biogenesis > large ribosomal subunit (LSU) > LSU processome > 60S ribosomal subunit cytoplasmic maturation
Petunia axillaris, MapMan bin assignment (PLAZA 5.0)

Identifier: 17.1.2.2.3
Parent bin: Protein biosynthesis > ribosome biogenesis > large ribosomal subunit (LSU) > LSU processome
Child terms with annotated genes: Protein biosynthesis > ribosome biogenesis > large ribosomal subunit (LSU) > LSU processome > 60S ribosomal subunit cytoplasmic maturation > ribosome assembly GTPase (LSG1) (1); Protein biosynthesis > ribosome biogenesis > large ribosomal subunit (LSU) > LSU processome > 60S ribosomal subunit cytoplasmic maturation > maturation factor (REIL) (2); Protein biosynthesis > ribosome biogenesis > large ribosomal subunit (LSU) > LSU processome > 60S ribosomal subunit cytoplasmic maturation > maturation factor (NSA2) (2); Protein biosynthesis > ribosome biogenesis > large ribosomal subunit (LSU) > LSU processome > 60S ribosomal subunit cytoplasmic maturation > elongation-factor-like regulatory GTPase (Efl1) (1); Protein biosynthesis > ribosome biogenesis > large ribosomal subunit (LSU) > LSU processome > 60S ribosomal subunit cytoplasmic maturation > maturation factor (Sdo1) (1); Protein biosynthesis > ribosome biogenesis > large ribosomal subunit (LSU) > LSU processome > 60S ribosomal subunit cytoplasmic maturation > maturation factor (OLI2) (1); Protein biosynthesis > ribosome biogenesis > large ribosomal subunit (LSU) > LSU processome > 60S ribosomal subunit cytoplasmic maturation > maturation factor (GDP1) (1); Protein biosynthesis > ribosome biogenesis > large ribosomal subunit (LSU) > LSU processome > 60S ribosomal subunit cytoplasmic maturation > ribosome assembly factor (eIF6) (4)

Protein biosynthesis > ribosome biogenesis > large ribosomal subunit (LSU) > LSU processome > 60S ribosomal subunit cytoplasmic maturation > ribosome assembly GTPase (LSG1) (1):
Peaxi162Scf00429g00122

Protein biosynthesis > ribosome biogenesis > large ribosomal subunit (LSU) > LSU processome > 60S ribosomal subunit cytoplasmic maturation > maturation factor (REIL) (2):
Peaxi162Scf00045g01736, Peaxi162Scf00459g00837

Protein biosynthesis > ribosome biogenesis > large ribosomal subunit (LSU) > LSU processome > 60S ribosomal subunit cytoplasmic maturation > maturation factor (NSA2) (2):
Peaxi162Scf00286g00330, Peaxi162Scf01149g00220

Protein biosynthesis > ribosome biogenesis > large ribosomal subunit (LSU) > LSU processome > 60S ribosomal subunit cytoplasmic maturation > elongation-factor-like regulatory GTPase (Efl1) (1):
Peaxi162Scf00259g00019

Protein biosynthesis > ribosome biogenesis > large ribosomal subunit (LSU) > LSU processome > 60S ribosomal subunit cytoplasmic maturation > maturation factor (Sdo1) (1):
Peaxi162Scf00066g01930

Protein biosynthesis > ribosome biogenesis > large ribosomal subunit (LSU) > LSU processome > 60S ribosomal subunit cytoplasmic maturation > maturation factor (OLI2) (1):
Peaxi162Scf00057g02234

Protein biosynthesis > ribosome biogenesis > large ribosomal subunit (LSU) > LSU processome > 60S ribosomal subunit cytoplasmic maturation > maturation factor (GDP1) (1):
Peaxi162Scf00074g01737

Protein biosynthesis > ribosome biogenesis > large ribosomal subunit (LSU) > LSU processome > 60S ribosomal subunit cytoplasmic maturation > ribosome assembly factor (eIF6) (4):
Peaxi162Scf00784g00423, Peaxi162Scf00063g02220, Peaxi162Scf00431g00619, Peaxi162Scf01445g00008
